Glycosylphosphatidylinositol-anchor biosynthesis in Hepatospora eriocheir

Class: Glycolipid biosynthesis. Proteins placed by automatic annotation (unreviewed entries).

Other members. Genes: PIGV (HERIO_2052, A0A1X0Q857), GPI8 (HERIO_87, A0A1X0QED4)
